Target: ENTPD8
Organism: Homo sapiens
Evidence: text mining, prediction, high-throughput screens or automatic expansion of pathway diagrams; not curated as such by hand
Identifier: Q5MY95
Protein name: Ectonucleoside triphosphate diphosphohydrolase 8

Text-mined or predicted regulation:
1. Transcription factors without a cited paper, each regulates transcription of ENTPD8: EGR1, ESR1, FOS, TFAP2C [PAZAR, DoRothEA confidence D]; HNF4A [ARACNe-GTEx, JASPAR, PAZAR, DoRothEA confidence B]; MBD3 [ReMap, DoRothEA confidence D]

Intercellular roles and location: plasma membrane, transmembrane, transmembrane predicted